Organism: Enterococcus dispar ATCC 51266. Proteins placed by automatic annotation (unreviewed entries).

Sub-pathway: D-glyceraldehyde 3-phosphate and acetaldehyde from 2-deoxy-alpha-D-ribose 1-phosphate
Step 2 of 2: deoxyribose-phosphate aldolase (EC 4.1.2.4). Genes: deoC (OMK_02372, S0KD96)
  2-deoxy-D-ribose 5-phosphate = D-glyceraldehyde 3-phosphate + acetaldehyde [RHEA:12821]

Pathway: 2-deoxy-D-ribose 1-phosphate degradation (carbohydrate degradation) in Enterococcus dispar ATCC 51266.
